Strigolactone-mediated axillary bud dormancy and suppression of tillering

Organism: Citrus clementina
Source: Plant Reactome R-CCL-9924511; GO: gravitropism (GO:0009630)

Inferred computationally, by protein orthology, from the curated rice pathway; names of forms and residue numbers follow that pathway's proteins.

Part of: Shoot gravitropism: development, growth, and architecture of shoot in response to gravity

Steps (the source gives no order; links and order are inferred where one step's product is used by another):

(1) HOX12/OsGT1 transcription in seedling
Outputs: HOX12/ OsGT1 (LOC18036748)
Compartment: nucleoplasm
Next: step 2

(2) Expression of EUI1
Outputs: Homologues of CYP714D1/EUI1
Compartment: endoplasmic reticulum membrane
Activators (+): HOX12/ OsGT1 (LOC18036748) [nucleoplasm]
Where:
  Homologues of CYP714D1/EUI1 = any of CYP714D1/EUI1 (LOC18043757), CYP714D1/EUI1 (LOC18039876)
Next: step 3

(3) deactivation (epoxydation) of GA4 by EUI1
Inputs: GA4 [cytosol]
Outputs: 16alpha,17-epoxy GA4
Enzyme or catalyst: Homologues of CYP714D1/EUI1 [endoplasmic reticulum membrane], monooxygenase activity
Where:
  GA4 = gibberellin A4

(4) Transcription of DWARF 14 (D14)
Outputs: Homologues of DWARF14 (D14)
Compartment: nucleoplasm
Where:
  Homologues of DWARF14 (D14) = any of LOC18036978, LOC18037850, LOC18040869

(5) Expression of DWARF3
Outputs: Homologues of DWARF3 (D3)
Compartment: nucleoplasm
Where:
  Homologues of DWARF3 (D3) = any of LOC18051234, LOC18051946
Leads on, in another pathway, to: DWARF3 (D3) [nucleoplasm]->D53/D3 complex [nucleoplasm] (in Strigolactone signaling)

(6) Positive regulation of ABA biosynthesis enzyme NCED1
Outputs: Homologues of NCED1
Compartment: plastid
Where:
  Homologues of NCED1 = any of NCED1 (LOC18038224), NCED1 (CICLE_v10013726mg), NCED1 (CCD4a), NCED1 (LOC18034103), NCED1 (LOC18034858)

Members (13): CCD4a, CICLE_v10013726mg, LOC18034103, LOC18034858, LOC18036748, LOC18036978, LOC18037850, LOC18038224, LOC18039876, LOC18040869, LOC18043757, LOC18051234, LOC18051946